Pdcd4
Organism: Mus musculus (translated from human by orthology)
Evidence: text mining, prediction, high-throughput screens or automatic expansion of pathway diagrams; not curated as such by hand
Identifier: Q61823
Protein name: Programmed cell death protein 4

Text-mined or predicted regulation:
1. Rps6 (Small ribosomal subunit protein eS6) acts on Pdcd4 [REACH, Sparser; PMID 24334270, 25016284]
2. Ctla4 acts on Pdcd4 [REACH; PMID 28644433]
3. Rps6ka3 (Ribosomal protein S6 kinase alpha-3) acts on Pdcd4 [Sparser; PMID 27028868]
4. Jun (Transcription factor Jun) induces transcription of Pdcd4 [ExTRI; PMID 22322403]
5. Myc (Myc proto-oncogene protein) induces transcription of Pdcd4 [ExTRI; PMID 21779431]
6. Rela (Transcription factor p65) induces transcription of Pdcd4 [ExTRI; PMID 24413684]
7. Sp1 induces transcription of Pdcd4 [ExTRI; PMID 17297470]
8. Sp3 (Transcription factor Sp3) induces transcription of Pdcd4 [ExTRI; PMID 17297470]
9. Tp53 (Cellular tumor antigen p53) induces transcription of Pdcd4 [ExTRI; PMID 18427550]
10. Transcription factors without a cited paper, each regulates transcription of Pdcd4: Cebpa, Ctcf, Egr1, Ets1, Fos, Foxa1, Gata3, Stat1, Tfap2c [PAZAR, DoRothEA confidence D]; Rfx5 [ReMap, DoRothEA confidence D]; Spi1 [ENCODE-proximal]
11. Phosphorylation at Ser67 by Rps6 [REACH, Sparser; PMID 24334270, 25016284]
12. Phosphorylation at Ser76 by Rps6ka3 [Sparser; PMID 27028868]
13. Phosphorylation at Ser457 by Ctla4 [REACH; PMID 28644433]; Rps6ka3 [Sparser; PMID 27028868]